# Biotin metabolism - Polyodon spathula (Mississippi paddlefish)
KEGG pathway pspa00780
Organism: Polyodon spathula (Mississippi paddlefish) (Eukaryotes > Animals > Fishes > other Actinopterygii)
Genes are placed on KEGG's reference pathway by orthology. The organism may not use every step.
Class: Metabolism > Metabolism of cofactors and vitamins

Reactions
- Malonyl-[acp] methyl ester => 3-Ketoglutaryl-[acp] methyl ester. Malonyl-[acp] methyl ester + Malonyl-[acyl-carrier protein] <=> 3-Ketoglutaryl-[acp] methyl ester + CO2 + Acyl-carrier protein (R10115, EC 2.3.1.179). Catalysed by 3-oxoacyl-[acyl-carrier-protein] synthase II: 121312889, 121314757.
- Glutaryl-[acp] methyl ester => 3-Ketopimeloyl-[acp] methyl ester. Glutaryl-[acp] methyl ester + Malonyl-[acyl-carrier protein] <=> 3-Ketopimeloyl-[acp] methyl ester + CO2 + Acyl-carrier protein (R10119, EC 2.3.1.179). Catalysed by 3-oxoacyl-[acyl-carrier-protein] synthase II: 121312889, 121314757.
- Biotin => Biotinyl-5'-AMP. ATP + Biotin <=> Diphosphate + Biotinyl-5'-AMP (R01074, EC 6.3.4.10, 6.3.4.11, 6.3.4.15, 6.3.4.9). Catalysed by biotin---protein ligase: hlcs (121302870).
- Biotinyl-5'-AMP => Holo-[carboxylase]. Biotinyl-5'-AMP + Apo-[carboxylase] <=> AMP + Holo-[carboxylase] (R05145, EC 6.3.4.10, 6.3.4.11, 6.3.4.15, 6.3.4.9). Catalysed by biotin---protein ligase: hlcs.
- Biocytin => L-Lysine + Biotin. Biocytin + H2O <=> Biotin + L-Lysine (R01077, EC 3.5.1.12). Catalysed by biotinidase: btd (121315128).
